# Protein homeostasis > ubiquitin-proteasome system > 26S proteasome > 20S core particle > alpha-type components > component alpha type-2

Organism: Chlamydomonas reinhardtii
Source: MapMan bin assignment (PLAZA 5.0)

Genes assigned to this bin (1):
- CHLRE_08g373250v5 (uncharacterized protein)

Identifier: 19.2.5.1.1.2
Parent bin: Protein homeostasis > ubiquitin-proteasome system > 26S proteasome > 20S core particle > alpha-type components
